Taurine and hypotaurine metabolism - Flavobacterium fluviale
KEGG pathway ffl00430
Organism: Flavobacterium fluviale (Prokaryotes > Bacteria > Bacteroidota > Flavobacterium)
The steps and any description are KEGG's general ones. This genome's genes are matched to them by orthology.
Class: Metabolism > Metabolism of other amino acids

## Phosphate acetyltransferase-acetate kinase pathway, acetyl-CoA => acetate (module M00579, complete in this genome)
1) Acetyl-CoA <=> Acetyl phosphate. Acetyl-CoA + Orthophosphate <=> CoA + Acetyl phosphate (R00230, EC 2.3.1.8). Catalysed by phosphate acetyltransferase: HYN86_12385.
2) Acetyl phosphate <=> Acetate. ATP + Acetate <=> ADP + Acetyl phosphate (R00315, EC 2.7.2.1). Catalysed by acetate kinase: HYN86_12390.

## Further reactions
- Taurine => 5-L-Glutamyl-taurine. (5-L-Glutamyl)-peptide + Taurine <=> Peptide + 5-L-Glutamyl-taurine (R01687, EC 2.3.2.2). Catalysed by gamma-glutamyltranspeptidase / glutathione hydrolase: ggt (HYN86_18140).
- L-Alanine <=> Pyruvate. L-Alanine + NAD+ + H2O <=> Pyruvate + Ammonia + NADH + H+ (R00396, EC 1.4.1.1). Catalysed by alanine dehydrogenase: HYN86_14805, ald (HYN86_00085).

## Modules complete in this genome
- Phosphate acetyltransferase-acetate kinase pathway, acetyl-CoA => acetate (M00579)
